L-glutamate biosynthesis V

Organism: Dianthus caryophyllus
Source: CarnationCyc enzyme list, placed on PMN pathways by enzyme name (computationally predicted pathway/genome database)

Steps:
1. 2 L-glutamate + 2 oxidized ferredoxin [iron-sulfur] cluster <=> 2-oxoglutarate + L-glutamine + 2 reduced ferredoxin [iron-sulfur] cluster + 2 H+ (EC 1.4.7.1; GLUTAMATE-SYNTHASE-FERREDOXIN-RXN)
   enzyme: glutamate dehydrogenase (ferredoxin), encoded by DCA47564, DCA13054

Genes (2): DCA47564, DCA13054

Identifier: PWY-4341
Pathway class: L-glutamate Biosynthesis
Evidence in the reference record: computational

Summary (from the reference record of this pathway):
Glutamate synthase (glutamine-oxoglutarate aminotransferase, GOGAT) is an important enzyme involved in ammonia (nitrogen) assimilation. Arabidopsis, like many other plants, has both NADH-dependent and Ferredoxin-dependent GOGAT (Fd-GOGAT). The ferredoxin-dependent GOGAT is the predominant form found in Arabidopsis. There are two genes in Arabidopsis encoding Fd-GOGAT. GLU1 is primarily expressed in the leaves and its expression is induced by light and sucrose, whereas GLU2 is preferentially expressed in roots. GLU1 plays a major role in assimilating the large amount of ammonia released from photorespiration and is also involved in primary nitrogen assimilation in leaves. GLU2 may be involved in primary nitrogen assimilation in roots.
